Pathway: Non-homologous end-joining - Pelagibacterium halotolerans
KEGG pathway phl03450
Organism: Pelagibacterium halotolerans (Prokaryotes > Bacteria > Alphaproteobacteria > Pelagibacterium)
Derived from the reference map by orthology, which does not show that the pathway is active here.
Class: Genetic Information Processing > Replication and repair

Nonhomologous end joining (NHEJ) eliminates DNA double-strand breaks (DSBs) by direct ligation. NHEJ involves binding of the KU heterodimer to double-stranded DNA ends, recruitment of DNA-PKcs (MRX complex in yeast), processing of ends, and recruitment of the DNA ligase IV (LIG4)-XRCC4 complex, which brings about ligation. A recent study shows that bacteria accomplish NHEJ using just two proteins (Ku and DNA ligase), whereas eukaryotes require many factors. NHEJ repairs DSBs at all stages of the cell cycle, bringing about the ligation of two DNA DSBs without the need for sequence homology, and so is error-prone.

Genes:
* KKY_1734: hypothetical protein [K10979]
* KKY_1733: ATP-dependent DNA ligase clustered with Ku protein, LigD [K01971; EC 6.5.1.1]
